EMBL GEMs Peptoclostridium litorale DSM 5388 W6, a genome-scale metabolic model of Peptoclostridium litorale DSM 5388 W6: subsystems with one or two reactions
The model file names no subsystems; reactions are grouped by the subsystem or pathway that their identifiers have in BiGG, VMH, KEGG or MetaCyc, so a group may be only a fragment of its pathway.

- H+ [periplasm] + 3 Hydroxyphenylacetic acid [periplasm] => H+ [cytosol] + 3 Hydroxyphenylacetic acid [cytosol]. HPA permease, encoded by WP_038267839.1.
- H+ + NADH + O2 + 3 Hydroxyphenylacetic acid => H2O + NAD+ + 3-4-Dihydroxyphenylacetate in the cytosol. HPA monooxygenase (EC 1.14.14.9), no gene assigned.
Subsystem: Aromatic Acid Breakdown

- Acetyl-CoA + Decanoyl CoA <=> 3-Oxododecanoyl-CoA + CoA in the cytosol. Acetyl CoA C acyltransferase  decanoyl CoA (EC 2.3.1.16), no gene assigned.
- NAD+ + Decanoyl CoA <=> Trans-Dec-2-enoyl-CoA + H+ + NADH in the cytosol. Acyl CoA dehydrogenase  decanoyl CoA (EC 1.1.1, 1.3.99.3), encoded by WP_038268270.1 or WP_038268279.1.
Subsystem: Lipids

- N-Acetyl-D-mannosamine + H2O + Phosphoenolpyruvate => N-Acetylneuraminate + Phosphate in the cytosol. N-Acetylneuraminate pyruvate-lyase (EC 2.5.1.56), encoded by WP_038265896.1.
Subsystem: Murein Biosynthesis

- DAMP + DATP <=> 2 DADP in the cytosol. Adenylate kinase (d form), encoded by WP_038267294.1.
Subsystem: Nucleotides

- 5-amino-1-(5-phospho-D-ribosyl)imidazole + CO2 <=> 5-amino-1-(5-phospho-D-ribosyl)imidazole-4-carboxylate + H+ in the cytosol. Phosphoribosylaminoimidazole carboxylase (EC 4.1.1.21), no gene assigned.
Subsystem: IMP Biosynthesis

- Formaldehyde + H2O + NAD+ => Formate + 2 H+ + NADH in the cytosol. Aldehyde dehydrogenase  formaldehyde  NAD (EC 1.2.1.46), no gene assigned.
Subsystem: Redox Metabolism

- H2O + NAD+ + Indole 3 acetaldehyde => 2 H+ + NADH + Indole 3 acetate in the cytosol. Aldehyde dehydrogenase (indole-3-acetaldehyde, NAD) (EC 1.2.1.3), no gene assigned.
- 2-Oxoglutarate + L-Tryptophan <=> L-Glutamate + Indolepyruvate in the cytosol. Tryptophan transaminase (EC 2.6.1.27), encoded by WP_038262249.1 or WP_038263039.1 or WP_038263822.1 or WP_038268198.1.
Subsystem: Tryptophan metabolism

- Allantoin [extracellular space] + H+ [extracellular space] <=> Allantoin [cytosol] + H+ [cytosol]. Allantoin transport in via proton symport, encoded by WP_052635919.1.
- ATP + IDP => ADP + ITP in the cytosol. Nucleoside diphosphate kinase  ATPIDP (EC 2.7.4.6), encoded by WP_038265005.1.
Subsystem: Purine metabolism

- Chorismate + Ammonium => Anthranilate + H+ + H2O + Pyruvate in the cytosol. Anthranilate synthase 2 (EC 4.1.3.27), encoded by WP_038263003.1 and WP_038263005.1.
Subsystem: Phenylalanine, tyrosine and tryptophan biosynthesis

- ATP [cytosol] + H2O [cytosol] + L-Arginine [extracellular space] => ADP [cytosol] + L-Arginine [cytosol] + H+ [cytosol] + Phosphate [cytosol]. L-arginine transport via ABC system (EC 3.6.3.21), encoded by WP_038262462.1 and WP_038265761.1 and WP_038266983.1.
Subsystem: ATP-driven transport

- ATP + CoA + 4 H+ + Benzoate => AMP + Diphosphate + Benzoyl-CoA in the cytosol. Benzoate CoA ligase (EC 6.2.1.25), no gene assigned.
- CoA + 4 H+ + O-Succinylbenzoyl-CoA <=> Succinyl-CoA + Benzoyl-CoA in the cytosol. Benzoylsuccinyl-CoA thiolase, no gene assigned.
Subsystem: Aromatic Compound degradation

- Phosphate + Cellobiose <=> D-Glucose 1-phosphate + D-Glucose in the cytosol. Cellobiose phosphorylase (EC 2.4.1.20), encoded by WP_077216567.1.
Subsystem: Cellulose Metabolism

- Dihydroneopterin => Glycolaldehyde + 2 Amino 4 hydroxy 6 hydroxymethyl 7 8 dihydropteridine in the cytosol. Dihydroneopterin aldolase, encoded by WP_038267066.1 or WP_038267069.1.
- 4-Aminobenzoate + 2 Amino 4 hydroxy 6 hydroxymethyl 7 8 dihydropteridine => Dihydropteroate + H2O in the cytosol. Dihydropteroate synthase, encoded by WP_052636301.1.
Subsystem: Folate biosynthesis

- 5,6-dihydrouracil + NADP+ <=> H+ + NADPH + Uracil in the cytosol. Dihydrouracil dehydrogenase (NADP) (EC 1.3.1.2), encoded by WP_038261861.1.
Subsystem: Pyrimidine catabolism

- CO2 + H+ + Ferredoxin (reduced form 4:2) => Formate + Ferredoxin (oxidized form 4:2) in the cytosol. Formate Dehydrogenase(Ferredoxin dependent), encoded by WP_077216595.1.
Subsystem: Wood Ljungadhl Pathway

- Methanesulfonate + O2 + Flavin mononucleotide reduced => Formaldehyde + FMN + H+ + H2O + Sulfite in the cytosol. FmnRD dependent monooxygenase  methanesulfonate, no gene assigned.
Subsystem: Phosphate and sulfur

- FMN + H+ + NADPH => NADP+ + Flavin mononucleotide reduced in the cytosol. FMN reductase  NADPH dependent, encoded by WP_038264282.1.
Subsystem: Membrane bioenergetics

- Glycine + H+ + Lipoylprotein => CO2 + S Aminomethyldihydrolipoylprotein in the cytosol. Glycine-cleavage complex (EC 1.4.4.2), encoded by WP_038267043.1 and WP_038267046.1 and WP_038267048.1 and WP_052635885.1.
Subsystem: Glycine, serine and threonine metabolism

- 5,6,7,8-Tetrahydrofolate + S Aminomethyldihydrolipoylprotein => 5,10-Methylenetetrahydrofolate + Ammonium + Dihydrolipolprotein in the cytosol. Glycine cleavage complex (EC 2.1.2.10), encoded by WP_038267141.1.
Subsystem: One carbon pool by folate

- 4-Aminobutanoate [cytosol] + L-Glutamate [extracellular space] <=> L-Glutamate [cytosol] + 4-Aminobutanoate [extracellular space]. 4-aminobutyrate/glutamate antiport, no gene assigned.
Subsystem: Putative Transporters

- ATP + (R)-Glycerate => 3-Phospho-D-glycerate + ADP + H+ in the cytosol. Glycerate kinase (EC 2.7.1.31), encoded by WP_038263957.1.
Subsystem: Glyoxylate Metabolism

- Glycolate + O2 => Glyoxylate + Hydrogen peroxide in the cytosol. Glycolate oxidase (EC 1.1.3.15), encoded by WP_038267849.1.
- Glyoxylate + L-Serine <=> Glycine + Hydroxypyruvate in the cytosol. Serine-glyoxilate aminotransferase (EC 2.6.1.45), encoded by WP_038262751.1.
Subsystem: Glyoxylate and dicarboxylate metabolism

- 2 H+ + NADH + Hydroxylamine => H2O + NAD+ + Ammonium in the cytosol. Hydroxylamine reductase (EC 1.7.99.1), encoded by WP_038261047.1.
Subsystem: Nitrite metabolism

- 2-Hydroxyhepta-2-4-dienedioate <=> 2-Oxohept-3-ene-1,7-dioate in the cytosol. 2-hydroxyhepta-2,4-diene-1,7-dioate isomerase, encoded by WP_038266799.1.
Subsystem: Tyrosine metabolism

- Isocitrate + NAD+ <=> 2-Oxoglutarate + CO2 + NADH in the cytosol. Isocitrate dehydrogenase (NAD) (EC 1.1.1.41), encoded by WP_038268192.1.
Subsystem: Citrate cycle (TCA cycle)

- Potassium [cytosol] + H+ [extracellular space] => H+ [cytosol] + Potassium [extracellular space]. Potassium transport out via proton antiport, encoded by WP_038266406.1 or WP_038267082.1 or WP_077216443.1 or WP_077216444.1.
Subsystem: Channel-type facilitator

- L-alanine-L-glutamate + H2O => L-Alanine + L-Glutamate in the cytosol. L-alanyl-gamma-L-glutamate peptidase (EC 3.4.13.18), encoded by WP_038261096.1.
Subsystem: Murein Recycling

- GTP + H+ + D-Mannose 1-phosphate => GDP-D-mannose + Diphosphate in the cytosol. Mannose 1 phosphate guanylyltransferase (EC 2.7.7.13), encoded by WP_038265908.1.
- NAD+ + D-Sorbitol => D-Fructose + H+ + NADH in the cytosol. D sorbitol dehydrogenase  D fructose producing (EC 1.1.1.15), encoded by WP_038262139.1.
Subsystem: Fructose and mannose metabolism

- 2-Methylcitrate <=> Methylisocitrate in the cytosol. Methyl cis aconitase, no gene assigned.
- Beta D glucose 6 phosphate <=> Beta D Glucose 1 phosphate in the cytosol. B phosphoglucomutase (EC 5.4.2.6), encoded by WP_052635907.1.
Subsystem: Carbohydrates and related molecules

- Maltose + Phosphate => D-Glucose + Beta D Glucose 1 phosphate in the cytosol. Maltose phosphorylase (EC 2.4.1.8), encoded by WP_052635908.1.
Subsystem: Starch and sucrose metabolism

- 3 H2O + 3 NADP+ + Methanethiol <=> 4 H+ + Methanesulfonate + 3 NADPH in the cytosol. Metanesulfonate reductase  NADPH2 (EC 1.8.2.2), no gene assigned.
- 5 H+ + 3 NADPH + Sulfite => 3 H2O + Hydrogen sulfide + 3 NADP+ in the cytosol. Sulfite reductase (NADPH2) (EC 1.8.1.2), no gene assigned.
Subsystem: Sulfur metabolism

- H+ + Nicotinate + 5-Phospho-alpha-D-ribose 1-diphosphate => Nicotinate D-ribonucleotide + Diphosphate in the cytosol. NAPRTase (EC 2.4.2.11), encoded by WP_038265490.1.
Subsystem: Nicotinate and nicotinamide metabolism

- ATP + H2O => ADP + H+ + Phosphate in the cytosol. Nucleoside-triphosphatase (ATP) (EC 3.6.4.9), encoded by WP_038260760.1 or WP_038264954.1 or WP_038267822.1 or WP_052636132.1.
- ATP + H2O => ADP + H+ + Phosphate in the cytosol. ATP maintenance requirement (EC 3.6.1.15, 3.6.1.3, 3.6.1.5), spontaneous (no gene).
Subsystem: Biomass and maintenance functions

- 5 H+ + Nitrite + 2 Ferredoxin (reduced form 4:2) => H2O + 2 Ferredoxin (oxidized form 4:2) + Hydroxylamine in the cytosol. Nitrite Reductase (hydroxylamine forming), no gene assigned.
Subsystem: Nitrate Reduction Pathway

- H+ + Oxalate => CO2 + Formate in the cytosol. Oxalate decarboxylase (EC 4.1.1.2), encoded by WP_038262086.1.
Subsystem: Photorespiration/Glyoxylate Degredation

- ATP + Bicarbonate + Pyruvate => ADP + H+ + Oxaloacetate + Phosphate in the cytosol. Pyruvate carboxylase (EC 6.4.1.1), encoded by WP_038268128.1 or (WP_038261901.1 and WP_038264682.1).
- NAD+ + Dihydrolipoamide => H+ + NADH + Lipoamide in the cytosol. Pyruvate dehydrogenase (dihydrolipoamide dehydrogenase) reversible (EC 1.8.1.4), encoded by WP_052635885.1.
Subsystem: TCA cycle

- H+ + Pyruvate + Lipoamide => CO2 + S-Acetyldihydrolipoamide in the cytosol. Pyruvate dehydrogenase (lipoamide) (EC 1.2.4.1), encoded by WP_052635885.1.
- CoA + S-Acetyldihydrolipoamide <=> Acetyl-CoA + Dihydrolipoamide in the cytosol. Pyruvate dehydrogenase (dihydrolipoamide) reversible (EC 2.3.1.12), no gene assigned.
Subsystem: Gluconeogenesis

- ATP + Phosphate + Pyruvate => AMP + H+ + Phosphoenolpyruvate + Diphosphate in the cytosol. Pyruvate,phosphate dikinase. (EC 2.7.9.1), encoded by WP_038261928.1.
Subsystem: Central Metabolism

- ATP + Diphosphate => ADP + Inorganic triphosphate in the cytosol. Polyphosphate kinase, encoded by WP_038261906.1 or WP_038265033.1.
- ATP + Phosphate => ADP + Diphosphate in the cytosol. Polyphosphate kinase, encoded by WP_038261906.1.
Subsystem: Respiration

- H+ [extracellular space] + D-Sorbitol [extracellular space] => H+ [cytosol] + D-Sorbitol [cytosol]. D sorbitol transport in via proton symport, no gene assigned.
Subsystem: Secondary transporters

- Pyruvate + L-Serine <=> L-Alanine + Hydroxypyruvate in the cytosol. Serine-pyruvate aminotransferase (EC 2.6.1.51), encoded by WP_038262751.1.
Subsystem: Alanine, aspartate and glutamate metabolism

- H+ + NADPH + Succinyl-CoA <=> CoA + NADP+ + Succinic semialdehyde in the cytosol. Succinyl-coA reductase (NADPH) (EC 1.2.1.76), no gene assigned.
Subsystem: Oxidoreduction of electron transfer metabolites

- ATP [cytosol] + H2O [cytosol] + Succinate [extracellular space] => ADP [cytosol] + H+ [cytosol] + Phosphate [cytosol] + Succinate [cytosol]. Succinate transport via ABC system, encoded by WP_077216487.1.
Subsystem: SUCC transport

- DTDP-L-rhamnose + NADP+ <=> DTDP-4-dehydro-6-deoxy-L-mannose + H+ + NADPH in the cytosol. DTDP-4-dehydrorhamnose reductase (EC 1.1.1.133), encoded by WP_077216604.1.
Subsystem: Lipopolysaccharide biosynthesis

- L-Threonine => Acetaldehyde + Glycine in the cytosol. Threonine aldolase (EC 4.1.2.5), encoded by WP_038263145.1 or WP_038263542.1 or WP_038263770.1.
Subsystem: Glycine, serine, alanine, and threonine metabolism

- H2O + Thiamin => 4-Amino-5-hydroxymethyl-2-methylpyrimidine + 4-Methyl-5-(2-hydroxyethyl)-thiazole + H+ in the cytosol. Thiaminase (EC 3.5.99.2), no gene assigned.
Subsystem: Thiamine metabolism

- H2O + UDP-N-acetyl-D-glucosamine => N-Acetyl-D-mannosamine + H+ + UDP in the cytosol. UDP-N-acetyl-D-glucosamine 2-epimerase (Hydrolysis) (EC 5.1.3.7), encoded by WP_038265899.1 or WP_038266003.1 or WP_038266529.1.
Subsystem: Aminosugar metabolism